Spermidine biosynthesis in Ferroglobus placidus DSM 10642

Class: Amine and polyamine biosynthesis. Proteins placed by automatic annotation (unreviewed entries).

Sub-pathway: spermidine from putrescine
Step 1 of 1: spermidine synthase (EC 2.5.1.16). Genes: speE (Ferp_0306, D3S2F6)
  S-adenosyl 3-(methylsulfanyl)propylamine + putrescine = S-methyl-5'-thioadenosine + spermidine + H(+) [RHEA:12721]
